Tryptophan metabolism - Rickettsia japonica
KEGG pathway rja00380
Organism: Rickettsia japonica (Prokaryotes > Bacteria > Alphaproteobacteria > Rickettsia)
Derived from the reference map by orthology, which does not show that the pathway is active here.
Class: Metabolism > Amino acid metabolism

## Reactions
2-Oxoadipate => Glutaryl-CoA. 2-Oxoadipate + CoA + NAD+ <=> Glutaryl-CoA + CO2 + NADH + H+ (R01933, EC 1.2.1.-). Catalysed by dihydrolipoyl dehydrogenase: lpdA2 (RJP_0556), pdhD (RJP_0916); 2-oxoglutarate dehydrogenase E2 component (dihydrolipoamide succinyltransferase): sucB (RJP_0185).
Acetoacetyl-CoA => Acetyl-CoA. 2 Acetyl-CoA <=> CoA + Acetoacetyl-CoA (R00238, EC 2.3.1.9). Catalysed by acetyl-CoA C-acetyltransferase: RJP_0837.
